Organism: Petasospora fabianii. Proteins placed by automatic annotation (unreviewed entries).

Sub-pathway: L-glutamate from 2-oxoglutarate and L-glutamine (NAD(+) route)
Step 1 of 1: glutamate synthase (NADH) (EC 1.4.1.14). Genes: BON22_3524 (A0A1V2L4P5)
  2 L-glutamate + NAD(+) = L-glutamine + 2-oxoglutarate + NADH + H(+) [RHEA:13753]

Pathway: L-glutamate biosynthesis via GLT pathway (amino-acid biosynthesis) in Petasospora fabianii.
